Cell wall organisation > sporopollenin > biosynthesis > tetraketide alpha-pyrone reductase (TKPR)
Musa acuminata, MapMan bin assignment (PLAZA 5.0)

Identifier: 21.8.1.6
Parent bin: Cell wall organisation > sporopollenin > biosynthesis

Genes assigned to this bin (1):
- Ma06_g24720
